One subsystem of AGORA2 Sutterella parvirubra YIT 11816, a genome-scale metabolic model of Sutterella parvirubra YIT 11816, version 2.01: 3 reactions and 1 gene.

- H2O + 1D-myo-inositol 1-phosphate(2-) => myo-inositol + phosphate in the cytosol. Myo-Inositol 1-Phosphatase (EC 3.1.3.25), encoded by g.27712.CDS.950.
- H2O + 1D-myo-inositol 3-phosphate(2-) => myo-inositol + phosphate in the cytosol. Myo-Inositol 3-Phosphatase (EC 3.1.3.25), encoded by g.27712.CDS.950.
- H2O + 1D-myo-inositol 4-phosphate(2-) => myo-inositol + phosphate in the cytosol. Myo-Inositol 4-Phosphatase (EC 3.1.3.25), encoded by g.27712.CDS.950.

Subsystem: Inositol phosphate metabolism